Riboflavin biosynthesis in Fontibacillus phaseoli

Class: Cofactor biosynthesis. Proteins placed by automatic annotation (unreviewed entries).

Sub-pathway: 2-hydroxy-3-oxobutyl phosphate from D-ribulose 5-phosphate
Step 1 of 1: 3,4-dihydroxy-2-butanone-4-phosphate synthase (EC 4.1.99.12); GTP cyclohydrolase II (EC 3.5.4.25). Genes: ribBA (DFP94_101802, A0A369BRZ9)
  D-ribulose 5-phosphate = (2S)-2-hydroxy-3-oxobutyl phosphate + formate + H(+) [RHEA:18457]
  GTP + 4 H2O = 2,5-diamino-6-hydroxy-4-(5-phosphoribosylamino)-pyrimidine + formate + 2 phosphate + 3 H(+) [RHEA:23704]

Sub-pathway: 5-amino-6-(D-ribitylamino)uracil from GTP
Step 2 of 4: diaminohydroxyphosphoribosylaminopyrimidine deaminase (EC 3.5.4.26); 5-amino-6-(5-phosphoribosylamino)uracil reductase (EC 1.1.1.193). Genes: DFP94_101800 (A0A369BQ85)
  2,5-diamino-6-hydroxy-4-(5-phosphoribosylamino)-pyrimidine + H2O + H(+) = 5-amino-6-(5-phospho-D-ribosylamino)uracil + NH4(+) [RHEA:21868]
  5-amino-6-(5-phospho-D-ribitylamino)uracil + NADP(+) = 5-amino-6-(5-phospho-D-ribosylamino)uracil + NADPH + H(+) [RHEA:17845]

Sub-pathway: riboflavin from 2-hydroxy-3-oxobutyl phosphate and 5-amino-6-(D-ribitylamino)uracil
Step 1 of 2: 6,7-dimethyl-8-ribityllumazine synthase (EC 2.5.1.78). Genes: ribH (DFP94_101803, A0A369BRB6)
  (2S)-2-hydroxy-3-oxobutyl phosphate + 5-amino-6-(D-ribitylamino)uracil = 6,7-dimethyl-8-(1-D-ribityl)lumazine + phosphate + 2 H2O + H(+) [RHEA:26152]
